A KEGG organism pathway
Organism: Cupriavidus gilardii (Prokaryotes > Bacteria > Betaproteobacteria > Cupriavidus)
Projected from a reference pathway through KEGG orthologs, so not all of it need apply to this organism.

[Reactions]
1D-myo-Inositol 3-phosphate => myo-Inositol. 1D-myo-Inositol 3-phosphate + H2O <=> myo-Inositol + Orthophosphate (R01187, EC 3.1.3.25). Catalysed by myo-inositol-1(or 4)-monophosphatase: suhB (CR3_0995).
1-Phosphatidyl-D-myo-inositol => Inositol 1-phosphate. 1-Phosphatidyl-D-myo-inositol + H2O <=> Inositol 1-phosphate + 1,2-Diacyl-sn-glycerol (R03332, EC 3.1.4.3). Catalysed by phospholipase C: plcC (CR3_3880), plcC (CR3_3843), plcC (CR3_3844).
Inositol 1-phosphate => myo-Inositol. Inositol 1-phosphate + H2O <=> myo-Inositol + Orthophosphate (R01185, EC 3.1.3.25). Catalysed by myo-inositol-1(or 4)-monophosphatase: suhB.
3-Oxopropanoate => Acetyl-CoA. 3-Oxopropanoate + CoA + NAD+ <=> Acetyl-CoA + CO2 + NADH + H+ (R00705, EC 1.2.1.18, 1.2.1.27). Catalysed by malonate-semialdehyde dehydrogenase (acetylating) / methylmalonate-semialdehyde dehydrogenase: mmsA (CR3_3344), mmsA (CR3_3502).
3-Oxopropanoate => Acetyl-CoA. 3-Oxopropanoate + CoA + NADP+ <=> Acetyl-CoA + CO2 + NADPH + H+ (R00706, EC 1.2.1.18). Catalysed by malonate-semialdehyde dehydrogenase (acetylating) / methylmalonate-semialdehyde dehydrogenase: mmsA.
Glycerone phosphate => D-Glyceraldehyde 3-phosphate. D-Glyceraldehyde 3-phosphate <=> Glycerone phosphate (R01015, EC 5.3.1.1). Catalysed by triosephosphate isomerase (TIM): CR3_0857.
myo-Inositol 4-phosphate => myo-Inositol. myo-Inositol 4-phosphate + H2O <=> myo-Inositol + Orthophosphate (R01186, EC 3.1.3.25). Catalysed by myo-inositol-1(or 4)-monophosphatase: suhB.

This pathway is Inositol phosphate metabolism - Cupriavidus gilardii.
KEGG pathway cgd00562
Class: Metabolism > Carbohydrate metabolism
